BZIP60 targets
Arabidopsis thaliana, PlantRegMap

Transcription factor gene: AT1G42990
Family: bZIP
Product: basic region/leucine zipper motif 60
Method: promoter scan with the factor's binding motif, no further support

Genes with the motif in their promoter (167):
AT5G39770, PLL5, AT2G29780, ZIP7, AT5G65130, AT1G32172, AT1G80530, AT3G12440, AT3G24230, AT3G63020, AT1G23440, AT1G06030, RLK, AT1G18335, PP5.2, CER1, AT3G50651, eIF4E3, AT1G68620, IRX15-L, AT4G05497, AT3G07500, AT5G53600, AT5G17073, AT2G10260,
AT5G14470, AT5G66910, AT5G17000, SUR1, HDA3, AT3G13224, AT1G27270, MFP2, AT2G29810, AT3G16930, AT1G77405, AT1G25375, DREB2B, AT3G11825, ARP8, AT2G04395, ABO5, AT3G12130, GATA15, AT3G46470, ACR11, UGT88A1, AT3G62860, ARD3, AT1G16870,
AT1G06010, AT1G78410, AT3G52040, AT2G42975, BZIP27, AT2G47630, AT3G47010, AT2G15320, AT4G23530, AT3G55140, HSD1, AT5G51310, PDV2, CRR3, AT5G45180, NIP2, AT4G26310, AT3G16280, AT2G36600, AT2G28625, PFI, LTI78, AT3G47020, AT5G66220, ST2B,
GRP18, AT1G24250, AT5G50630, AT5G16980, SPY, AT2G41600, AT5G38000, AT2G41610, AT2G27660, NRPD2A, AT5G57567, AT1G23810, AT1G51172, RAD9, TAS1A, LOX6, AT5G63290, AT5G01542, AT5G64550, AT4G31290, CYP71B3, AT3G03080, SAD2, AT3G27831, AT5G37980,
AT4G22233, AT1G15830, AT1G09500, AT5G03350, AT3G21450, NQR, LHCB6, MNS2, AT3G13223, AT1G20970, hemb2, AT1G24230, AT5G24460, BAM2, GSTU7, AT3G12460, AT2G18520, AT5G03310, ABCC11, MRPL11, LCR59, MYB11, TAS2, LACS7, AT1G74140,
AT1G23465, AT5G03100, GrxC5, NEK1, CYP705A5, AT4G03010, RTM2, AT5G06590, AT4G34180, AT3G12430, SSI2, AT5G66230, AT2G02610, AT4G24530, AT5G38520, AT4G36790, AT2G32905, MUR3, NDT2, AT3G49970, GS1, ANTR2, AT3G14380, AT5G03400, AT2G29770,
UVH3, AT5G47590, GIP1, AT5G50520, AT5G64500, AT4G09520, AT2G29800, AT3G50850, KCO1, ATE1, AT5G64552, IMPA-6, AT3G42160, AT1G56270, AT3G03420, AT4G10500, AT1G07450
